Organism: Niallia endozanthoxylica. Proteins placed by automatic annotation (unreviewed entries).

Member: glycine hydroxymethyltransferase (EC 2.1.2.1). Genes: glyA (F4V44_05255, A0A5J5I2U5)
  (6R)-5,10-methylene-5,6,7,8-tetrahydrofolate + glycine + H2O = (6S)-5,6,7,8-tetrahydrofolate + L-serine [RHEA:15481]
Member: formate--tetrahydrofolate ligase (EC 6.3.4.3). Genes: fhs (F4V44_24290, A0A5J5H268)
  (6S)-5,6,7,8-tetrahydrofolate + formate + ATP = (6R)-10-formyltetrahydrofolate + ADP + phosphate [RHEA:20221]
Member: methylenetetrahydrofolate dehydrogenase (NADP(+)) (EC 1.5.1.5); methenyltetrahydrofolate cyclohydrolase (EC 3.5.4.9). Genes: folD (F4V44_24295, A0A5J5H0C7)
  (6R)-5,10-methylene-5,6,7,8-tetrahydrofolate + NADP(+) = (6R)-5,10-methenyltetrahydrofolate + NADPH [RHEA:22812]
  (6R)-5,10-methenyltetrahydrofolate + H2O = (6R)-10-formyltetrahydrofolate + H(+) [RHEA:23700]
Member: methenyltetrahydrofolate cyclohydrolase (EC 3.5.4.9); methylenetetrahydrofolate dehydrogenase (NADP(+)) (EC 1.5.1.5). Genes: folD (F4V44_11695, A0A5J5HSG1)
  (6R)-5,10-methenyltetrahydrofolate + H2O = (6R)-10-formyltetrahydrofolate + H(+) [RHEA:23700]
  (6R)-5,10-methylene-5,6,7,8-tetrahydrofolate + NADP(+) = (6R)-5,10-methenyltetrahydrofolate + NADPH [RHEA:22812]
Other members. Genes: F4V44_07640 (A0A5J5HXC0)

Pathway: tetrahydrofolate interconversion (one-carbon metabolism) in Niallia endozanthoxylica.
